# Lipid metabolism > fatty acid biosynthesis > citrate shuttle > cytosolic NADP-dependent malic enzyme

Organism: Anthoceros agrestis
Source: MapMan bin assignment (PLAZA 5.0)

Genes assigned to this bin (3):
- AagrBONN_evm.TU.Sc2ySwM_117.638
- AagrBONN_evm.TU.Sc2ySwM_228.2957
- AagrBONN_evm.TU.Sc2ySwM_362.821

Identifier: 5.1.1.4
Parent bin: Lipid metabolism > fatty acid biosynthesis > citrate shuttle
